Tricarboxylic acid cycle in Tannerella sp. oral taxon BU063 isolate Cell 6/7/9

Class: Carbohydrate metabolism. Proteins placed by automatic annotation (unreviewed entries).

Sub-pathway: (S)-malate from fumarate
Step 1 of 1: fumarate hydratase (EC 4.2.1.2). Genes: fumC (T231_14300, W2CLQ0)
  (S)-malate = fumarate + H2O [RHEA:12460]
